Organism: Candidatus Jettenia caeni. Proteins placed by automatic annotation (unreviewed entries).

Member: anhydro-N-acetylmuramic acid kinase (EC 2.7.1.170). Genes: anmK (KSU1_C0348, I3IJP9)
  1,6-anhydro-N-acetyl-beta-muramate + ATP + H2O = N-acetyl-D-muramate 6-phosphate + ADP + H(+) [RHEA:24952]

Pathway: 1,6-anhydro-N-acetylmuramate degradation (amino-sugar metabolism) in Candidatus Jettenia caeni.
